Target: Ostn
Organism: Rattus norvegicus (translated from human by orthology)
Identifier: P61365
Protein name: Osteocrin

Regulation collected from pathway and interaction resources:
1. Foxo1 (Forkhead box protein O1) represses transcription of Ostn [ExTRI, NTNU.Curated, TFactS, DoRothEA confidence D; PMID 17950246]